NAD(+) biosynthesis in Gossypium trilobum

Class: Cofactor biosynthesis. Proteins placed by automatic annotation (unreviewed entries).

Sub-pathway: NAD(+) from deamido-NAD(+) (L-Gln route)
Step 1 of 1: NAD(+) synthase (glutamine-hydrolyzing) (EC 6.3.5.1). Genes: Gotri_012752 (A0A7J9DRC5)
  deamido-NAD(+) + L-glutamine + ATP + H2O = L-glutamate + AMP + diphosphate + NAD(+) + H(+) [RHEA:24384]

Sub-pathway: iminoaspartate from L-aspartate (oxidase route)
Step 1 of 1: L-aspartate oxidase (EC 1.4.3.16). Genes: Gotri_021607 (A0A7J9DDC2)
  L-aspartate + O2 = iminosuccinate + H2O2 [RHEA:25876]

Sub-pathway: nicotinate D-ribonucleotide from nicotinate
Step 1 of 1: nicotinate phosphoribosyltransferase (EC 6.3.4.21). Genes: Gotri_018864 (A0A7J9EB28), Gotri_007476 (A0A7J9EG63)
  5-phospho-alpha-D-ribose 1-diphosphate + nicotinate + ATP + H2O = nicotinate beta-D-ribonucleotide + ADP + phosphate + diphosphate [RHEA:36163]

Sub-pathway: nicotinate D-ribonucleotide from quinolinate
Step 1 of 1: nicotinate-nucleotide diphosphorylase (carboxylating) (EC 2.4.2.19). Genes: Gotri_022832 (A0A7J9DH04)
  nicotinate beta-D-ribonucleotide + CO2 + diphosphate = quinolinate + 5-phospho-alpha-D-ribose 1-diphosphate + 2 H(+) [RHEA:12733]

Not placed at a step:
Other members. Genes: Gotri_020339 (A0A7J9D925)
